# Glutathione metabolism - Qipengyuania soli
KEGG pathway qso00480
Organism: Qipengyuania soli (Prokaryotes > Bacteria > Alphaproteobacteria > Qipengyuania)
Genes are placed on KEGG's reference pathway by orthology. The organism may not use every step.
Class: Metabolism > Metabolism of other amino acids

Glutathione biosynthesis, glutamate => glutathione (module M00118, complete in this genome):
(1) L-Glutamate => gamma-L-Glutamyl-L-cysteine. ATP + L-Glutamate + L-Cysteine <=> ADP + Orthophosphate + gamma-L-Glutamyl-L-cysteine (R00894, EC 6.3.2.2). Catalysed by glutamate---cysteine ligase: IRL76_03365.
(2) gamma-L-Glutamyl-L-cysteine => Glutathione. ATP + gamma-L-Glutamyl-L-cysteine + Glycine <=> ADP + Orthophosphate + Glutathione (R00497, EC 6.3.2.3). Catalysed by glutathione synthase: gshB (IRL76_05500).

Further reactions:
  5-Oxoproline => L-Glutamate. ATP + 5-Oxoproline + 2 H2O <=> ADP + Orthophosphate + L-Glutamate (R00251, EC 3.5.2.9). Catalysed by 5-oxoprolinase (ATP-hydrolysing): IRL76_00830.
  NADPH + Glutathione disulfide => NADP+ + Glutathione. 2 Glutathione + NADP+ <=> Glutathione disulfide + NADPH + H+ (R00115, EC 1.8.1.7). Catalysed by glutathione reductase (NADPH): gorA (IRL76_07985).
  Glutathione => Glutathione disulfide. Hydrogen peroxide + 2 Glutathione <=> Glutathione disulfide + 2 H2O (R00274, EC 1.11.1.9). Catalysed by glutathione peroxidase: IRL76_06450.
  Glutathione => Cys-Gly + L-Glutamate. Glutathione + H2O <=> Cys-Gly + L-Glutamate (R00494, EC 3.4.19.13). Catalysed by gamma-glutamyltranspeptidase / glutathione hydrolase: ggt (IRL76_13000).
  Cys-Gly => Glycine + L-Cysteine. Cys-Gly + H2O <=> L-Cysteine + Glycine (R00899, EC 3.4.11.1, 3.4.11.2). Catalysed by leucyl aminopeptidase: IRL76_02010, IRL76_08705; aminopeptidase N: pepN (IRL76_12310).
  Glutathione + L-Amino acid => (5-L-Glutamyl)-L-amino acid + Cys-Gly. Glutathione + L-Amino acid <=> Cys-Gly + (5-L-Glutamyl)-L-amino acid (R01262, EC 2.3.2.2). Catalysed by gamma-glutamyltranspeptidase / glutathione hydrolase: ggt.
  RX + Glutathione => R-S-Glutathione. RX + Glutathione <=> Halide + R-S-Glutathione (R03522, EC 2.5.1.18). Catalysed by glutathione S-transferase: IRL76_03085, IRL76_03110, IRL76_04275, IRL76_04450, IRL76_06815, IRL76_07420, IRL76_10725, IRL76_12615, IRL76_14380.
  R-S-Glutathione => R-S-Cysteinylglycine + L-Glutamate. R-S-Glutathione + H2O <=> R-S-Cysteinylglycine + L-Glutamate (R03916, EC 2.3.2.2). Catalysed by gamma-glutamyltranspeptidase / glutathione hydrolase: ggt.
  R-S-Cysteinylglycine => S-Substituted L-cysteine + Glycine. R-S-Cysteinylglycine + H2O <=> S-Substituted L-cysteine + Glycine (R04951, EC 3.4.11.1, 3.4.11.2). Catalysed by leucyl aminopeptidase: IRL76_02010, IRL76_08705; aminopeptidase N: pepN.
  Glutathione => Glutathione disulfide. 2 Glutathione + ROOH <=> Glutathione disulfide + H2O + ROH (R12578, EC 1.11.1.27). Catalysed by glutaredoxin/glutathione-dependent peroxiredoxin: IRL76_04395.
  NADP+ => NADPH. Isocitrate + NADP+ <=> 2-Oxoglutarate + CO2 + NADPH + H+ (R00267, EC 1.1.1.42). Catalysed by isocitrate dehydrogenase: IRL76_07320.
  NADP+ => NADPH. beta-D-Glucose 6-phosphate + NADP+ <=> D-Glucono-1,5-lactone 6-phosphate + NADPH + H+ (R02736, EC 1.1.1.363, 1.1.1.49). Catalysed by glucose-6-phosphate 1-dehydrogenase: zwf (IRL76_01325).
  L-Ornithine => Putrescine. L-Ornithine <=> Putrescine + CO2 (R00670, EC 4.1.1.17). Catalysed by ornithine decarboxylase: IRL76_08130.

Modules complete in this genome:
  Glutathione biosynthesis, glutamate => glutathione (M00118)
